Organism: Lactuca sativa
Source: MapMan bin assignment (PLAZA 5.0)

Genes assigned to this bin (1):
- Lsat_1_v5_gn_7_100340

MapMan bin: Carbohydrate metabolism > ribose metabolism > ribokinase
Identifier: 3.8.1
Parent bin: Carbohydrate metabolism > ribose metabolism
